AGORA2 Collinsella aerofaciens ERR2230122: Nucleotide salvage pathway
Organism: Collinsella aerofaciens ERR2230122
4 reactions and 4 genes.

1. Adenine Phosphoribosyltransferase (ADPT), EC 2.4.2.7, 2.4.2.8
   Adenine + 5-Phospho-alpha-D-ribose 1-diphosphate => AMP + Diphosphate  (cytosol)
   Genes: ERR2230122.contigs.RAST.CDS.1948
   Rhea 16612; KEGG R00190; MetaNetX MNXR95482

2. Guanine Phosphoribosyltransferase (GUAPRT), EC 2.4.2.22, 2.4.2.7, 2.4.2.8
   Guanine + 5-Phospho-alpha-D-ribose 1-diphosphate => GMP + Diphosphate  (cytosol)
   Genes: ERR2230122.contigs.RAST.CDS.1105
   Rhea 25427; KEGG R01229; MetaNetX MNXR100409

3. Hypoxanthine Phosphoribosyltransferase (Hypoxanthine) (HXPRT), EC 2.4.2.8
   Hypoxanthine + 5-Phospho-alpha-D-ribose 1-diphosphate => IMP + Diphosphate  (cytosol)
   Genes: ERR2230122.contigs.RAST.CDS.1105
   Rhea 17976; KEGG R01132; MetaNetX MNXR100752

4. uracil phosphoribosyltransferase (UPPRT), EC 2.4.2.9
   5-Phospho-alpha-D-ribose 1-diphosphate + uracil => Diphosphate + UMP  (cytosol)
   Genes: (ERR2230122.contigs.RAST.CDS.1896 or ERR2230122.contigs.RAST.CDS.1022) and ERR2230122.contigs.RAST.CDS.1896
   KEGG R00966; MetaNetX MNXR105142

Genes: ERR2230122.contigs.RAST.CDS.1948, ERR2230122.contigs.RAST.CDS.1105, ERR2230122.contigs.RAST.CDS.1896, ERR2230122.contigs.RAST.CDS.1022